Arginine and proline metabolism in Thermosipho africanus TCF52B
Subsystem of EMBL GEMs Thermosipho africanus TCF52B, a genome-scale metabolic model of Thermosipho africanus TCF52B. It holds 14 reactions and 10 genes.
The model file names no subsystems; reactions are grouped by the subsystem or pathway that their identifiers have in BiGG, VMH, KEGG or MetaCyc, so a group may be only a fragment of its pathway.

- S-Adenosyl-L-methionine + H+ -> S-Adenosylmethioninamine + CO2 in the cytosol. Adenosylmethionine decarboxylase (EC 4.1.1.50), encoded by WP_004101797.1.
- S-Adenosylmethioninamine + Putrescine -> 5-Methylthioadenosine + H+ + Spermidine in the cytosol. Spermidine synthase (EC 2.5.1.16), encoded by WP_012580207.1.
- 5-Methylthioadenosine + H2O -> 5-Methylthio-D-ribose + Adenine in the cytosol. Methylthioadenosine nucleosidase (EC 3.2.2.9), encoded by WP_004100365.1.
- 5-Methylthio-D-ribose + ATP -> ADP + H+ + 5-Methylthio-5-deoxy-D-ribose 1-phosphate in the cytosol. 5-methylthioribose kinase (EC 2.7.1.100), no gene assigned.
- 5-Methylthio-5-deoxy-D-ribose 1-phosphate <-> 5-Methylthio-5-deoxy-D-ribulose 1-phosphate in the cytosol. 5-methylthioribose-1-phosphate isomerase (EC 5.3.1.23), encoded by WP_004102287.1 or WP_012579614.1.
- 5-Methylthio-5-deoxy-D-ribulose 1-phosphate -> H2O + 2,3-diketo-5-methylthio-1-phosphopentane in the cytosol. 5-Methylthio-5-deoxy-D-ribulose 1-phosphate dehydratase (EC 4.2.1.109), no gene assigned.
- 3 H2O + 2 NAD+ + 2,3-diketo-5-methylthio-1-phosphopentane -> Formate + 4 H+ + 2 NADH + Phosphate + 2-keto-4-methylthiobutyrate in the cytosol. 2,3-diketo-5-methylthio-1-phosphopentane degradation reaction, no gene assigned.
- Carbamoyl phosphate + Ornithine <-> L-Citrulline + H+ + Phosphate in the cytosol. Ornithine carbamoyltransferase (EC 2.1.3.3), encoded by WP_004101204.1 or WP_012579515.1.
- H+ + Ornithine -> CO2 + Putrescine in the cytosol. Ornithine Decarboxylase (EC 4.1.1.17), encoded by WP_004102495.1.
- 2-Oxoglutarate + Putrescine -> 4-Aminobutanal + L-Glutamate in the cytosol. Putrescine Transaminase (EC 2.6.1.82), no gene assigned.
- 4-Aminobutanal + H2O + NAD+ -> 4-Aminobutanoate + 2 H+ + NADH in the cytosol. Aminobutyraldehyde dehydrogenase (EC 1.2.1.3), encoded by WP_081429685.1.
- 2-Oxoglutarate + Ornithine -> L-Glutamate + L-Glutamate 5-semialdehyde in the cytosol. Ornithine transaminase (EC 2.6.1.13), encoded by WP_012579391.1.
- L-Glutamate 5-semialdehyde -> 1-Pyrroline-5-carboxylate + H+ + H2O in the cytosol. L-glutamate 5-semialdehyde dehydratase (spontaneous), spontaneous (no gene).
- 1-Pyrroline-5-carboxylate + 2 H+ + NADH -> NAD+ + L-Proline in the cytosol. Pyrroline-5-carboxylate reductase(nadh) (EC 1.5.99.8), no gene assigned.

Genes: WP_081429685.1, WP_004101797.1, WP_004100365.1, WP_004102287.1, WP_012579614.1, WP_004101204.1, WP_012579515.1, WP_004102495.1, WP_012579391.1, WP_012580207.1